# Redox homeostasis > ascorbate-based redox regulation > ascorbate metabolism > L-galactose biosynthesis pathway > GDP-D-mannose pyrophosphorylase (VTC1)

Organism: Arabidopsis thaliana
Source: MapMan bin assignment (PLAZA 5.0)

Genes assigned to this bin (3):
- AT3G55590 (Glucose-1-phosphate adenylyltransferase family protein)
- AT4G30570 (Glucose-1-phosphate adenylyltransferase family protein)
- CYT1 (Glucose-1-phosphate adenylyltransferase family protein)

Identifier: 10.5.6.1.3
Parent bin: Redox homeostasis > ascorbate-based redox regulation > ascorbate metabolism > L-galactose biosynthesis pathway
